L-proline biosynthesis in Halorubrum xinjiangense

Class: Amino-acid biosynthesis. Proteins placed by automatic annotation (unreviewed entries).

Sub-pathway: L-glutamate 5-semialdehyde from L-glutamate
Step 1 of 2: glutamate 5-kinase (EC 2.7.2.11). Genes: proB (SAMN04488067_103157, A0A1G7K119)
  L-glutamate + ATP = L-glutamyl 5-phosphate + ADP [RHEA:14877]
Step 2 of 2: glutamate-5-semialdehyde dehydrogenase (EC 1.2.1.41). Genes: proA (SAMN04488067_103158, A0A1G7K146)
  L-glutamate 5-semialdehyde + phosphate + NADP(+) = L-glutamyl 5-phosphate + NADPH + H(+) [RHEA:19541]

Sub-pathway: L-proline from L-glutamate 5-semialdehyde
Step 1 of 1: pyrroline-5-carboxylate reductase (EC 1.5.1.2). Genes: proC (SAMN04488067_103156, A0A1G7K1C0)
  L-proline + NAD(+) = (S)-1-pyrroline-5-carboxylate + NADH + 2 H(+) [RHEA:14105]
  L-proline + NADP(+) = (S)-1-pyrroline-5-carboxylate + NADPH + 2 H(+) [RHEA:14109]
